A KEGG organism pathway
Organism: Clostridium tetani 12124569 (Prokaryotes > Bacteria > Clostridia > Clostridium)
Derived from the reference map by orthology, which does not show that the pathway is active here.

[Reactions]
L-Aspartate => L-Asparagine. ATP + L-Aspartate + Ammonia <=> AMP + Diphosphate + L-Asparagine (R00483, EC 6.3.1.1). Catalysed by aspartate--ammonia ligase: BN906_00821.
L-Asparagine => L-Aspartate. L-Asparagine + H2O <=> L-Aspartate + Ammonia (R00485, EC 3.5.1.1). Catalysed by L-asparaginase: BN906_02022.

Name of this pathway: Cyanoamino acid metabolism - Clostridium tetani 12124569
KEGG pathway ctet00460
Class: Metabolism > Metabolism of other amino acids
